DUMP biosynthesis in Costertonia aggregata

Class: Pyrimidine metabolism. Proteins placed by automatic annotation (unreviewed entries).

Sub-pathway: dUMP from dCTP (dUTP route)
Step 2 of 2: dUTP diphosphatase (EC 3.6.1.23). Genes: dut (HYG79_07480, A0A7H9APM8)
  dUTP + H2O = dUMP + diphosphate + H(+) [RHEA:10248]
